Multi-process regulation > phosphatidylinositol and inositol phosphate system > degradation > myo-inositol-1-phosphate phosphatase
Elaeis guineensis, MapMan bin assignment (PLAZA 5.0)

Identifier: 27.5.2.1
Parent bin: Multi-process regulation > phosphatidylinositol and inositol phosphate system > degradation

Genes assigned to this bin (1):
- p5.00_sc02429_p0001
